One subsystem of AGORA2 Enterococcus gallinarum ERR2221362, a genome-scale metabolic model of Enterococcus gallinarum ERR2221362, version 2.01: 7 reactions and 11 genes.

1. Alanine dehydrogenase (EC 1.4.1.1)
   L-alanine + H2O + NAD+ <=> H+ + NADH + Ammonium + Pyruvate  (cytosol)
   Genes: ERR2221362.contigs.RAST.CDS.578

2. Alanine Racemase, EC 5.1.1.1
   L-alanine <=> D-alanine  (cytosol)
   Genes: ERR2221362.contigs.RAST.CDS.2382 or ERR2221362.contigs.RAST.CDS.874 or ERR2221362.contigs.RAST.CDS.1677

3. D-alanine--D-alanine ligase (EC 6.3.2.4)
   2 D-alanine + ATP => ADP + D-Alanyl-D-alanine + H+ + phosphate  (cytosol)

4. L-Asparagine Amidohydrolase / Cyanoamino Acid Metabolism / Nitrogen Metabolism Ec:3.5.1.1 Ec:3.5.1.38
   L-asparagine + H2O => L-aspartate + Ammonium  (cytosol)
   Genes: ERR2221362.contigs.RAST.CDS.726

5. Argininosuccinate Synthase, EC 6.3.4.5
   L-aspartate + ATP + L-citrulline => AMP + N(omega)-(L-Arginino)succinate + H+ + Diphosphate  (cytosol)
   Genes: ERR2221362.contigs.RAST.CDS.1473

6. Argininosuccinate Lyase, EC 4.3.2.1
   N(omega)-(L-Arginino)succinate <=> L-arginine + Fumarate  (cytosol)
   Genes: ERR2221362.contigs.RAST.CDS.1472

7. Aspartate Transaminase, EC 2.6.1.1
   2-Oxoglutarate + L-aspartate <=> L-glutamate + Oxaloacetate  (cytosol)
   Genes: ERR2221362.contigs.RAST.CDS.1917 or ERR2221362.contigs.RAST.CDS.1220 or ERR2221362.contigs.RAST.CDS.2208 or ERR2221362.contigs.RAST.CDS.1997

Subsystem: Alanine and aspartate metabolism